chlorophyllide a biosynthesis III

Organism: Escherichia coli Nissle 1917
Source: ECOL316435-WGSCyc 22.0 (computationally predicted pathway/genome database)

Reactions in order:
1. uroporphyrinogen-III + 4 H+ => coproporphyrinogen III + 4 CO2 (EC 4.1.1.37; UROGENDECARBOX-RXN)
   enzyme: Uroporphyrinogen III decarboxylase, encoded by GNBM-4539
2. coproporphyrinogen III + oxygen + 2 H+ => protoporphyrinogen IX + 2 CO2 + 2 H2O (EC 1.3.3.3; RXN0-1461)
   enzyme: Coproporphyrinogen III oxidase, aerobic, encoded by GNBM-423
3. protoporphyrinogen IX + 3 oxygen => protoporphyrin IX + 3 hydrogen peroxide (EC 1.3.3.4; PROTOPORGENOXI-RXN)
   no enzyme is linked to this step in the database
4. ATP + protoporphyrin IX + Mg2+ + H2O => 3 H+ + Mg-protoporphyrin + phosphate + ADP (EC 6.6.1.1; RXN1F-20)
   enzyme: Mg-chelatase subunit ChlD, encoded by GNBM-90
5. S-adenosyl-L-methionine + Mg-protoporphyrin => S-adenosyl-L-homocysteine + magnesium-protoporphyrin IX 13-monomethyl ester (EC 2.1.1.11; RXN-MG-PROTOPORPHYRIN-METHYLESTER-SYN)
   no enzyme is linked to this step in the database
6. magnesium-protoporphyrin IX 13-monomethyl ester + oxygen + NADPH + H+ => 131-hydroxy-magnesium-protoporphyrin IX 13-monomethyl ester + NADP+ + H2O (EC 1.14.13.81; RXN-5282)
   no enzyme is linked to this step in the database
7. 131-hydroxy-magnesium-protoporphyrin IX 13-monomethyl ester + NADPH + H+ + oxygen => 131-oxo-magnesium-protoporphyrin IX 13-monomethyl ester + NADP+ + 2 H2O (EC 1.14.13.81; RXN-5283)
   no enzyme is linked to this step in the database
8. 131-oxo-magnesium-protoporphyrin IX 13-monomethyl ester + oxygen + NADPH => 2,4-divinyl protochlorophyllide a + NADP+ + 2 H2O (EC 1.14.13.81; RXN-5284)
   no enzyme is linked to this step in the database
9. 2,4-divinyl protochlorophyllide a + NADPH + H+ => monovinyl protochlorophyllide a + NADP+ (EC 1.3.1.75; RXN1F-72)
   no enzyme is linked to this step in the database
10. monovinyl protochlorophyllide a + 2 reduced ferredoxin [iron-sulfur] cluster + 2 ATP + 2 H2O => chlorophyllide a + 2 oxidized ferredoxin [iron-sulfur] cluster + 2 phosphate + 2 ADP (EC 1.3.7.7; RXN-11902)
   no enzyme is linked to this step in the database

Genes (3): GNBM-4539, GNBM-423, GNBM-90

Identifier: PWY-7159
Synonyms: light-independent aerobic chlorophyllide a biosynthesis
Pathway class: Chlorophyllide a Biosynthesis
Linked pathways: uroporphyrinogen-III -> tetrapyrrole biosynthesis I (from glutamate)
Evidence: computational
